Organism: Sorghum bicolor
Source: MapMan bin assignment (PLAZA 5.0)

Subgroup 1 (8):
LOC8054282, LOC8054283, LOC8062467, LOC8066166, LOC8066167, LOC8066169, LOC8066170, LOC8074774

Substrate adaptor of regulatory SCF ubiquitin ligase (4):
LOC8065053 LOC8071669 LOC8076911 LOC8057145

Substrate adaptor of regulatory SCF ubiquitin ligase (3):
- LOC8059831 (F-box/kelch-repeat protein At1g55270)
- LOC8082928 (F-box/kelch-repeat protein At1g55270)
- LOC8062265 (F-box/kelch-repeat protein At1g55270)

MapMan bin: Secondary metabolism > phenolics > p-coumaroyl-CoA biosynthesis > phenylalanine ammonia lyase activity
Identifier: 9.2.1.1
Parent bin: Secondary metabolism > phenolics > p-coumaroyl-CoA biosynthesis
Child terms with annotated genes: Secondary metabolism > phenolics > p-coumaroyl-CoA biosynthesis > phenylalanine ammonia lyase activity > phenylalanine ammonia lyase (PAL) (8); Secondary metabolism > phenolics > p-coumaroyl-CoA biosynthesis > phenylalanine ammonia lyase activity > substrate adaptor of regulatory SCF ubiquitin ligase (KFB-PAL) (4); Secondary metabolism > phenolics > p-coumaroyl-CoA biosynthesis > phenylalanine ammonia lyase activity > substrate adaptor of regulatory SCF ubiquitin ligase (SAGL1) (3)
